Organism: Erigeron canadensis
Source: MapMan bin assignment (PLAZA 5.0)

Genes assigned to this bin (1):
- ECA246G1461

MapMan bin: Protein biosynthesis > organelle machinery > mitochondrial ribosome > large ribosomal subunit proteome > component mtRPL3
Identifier: 17.7.1.1.4
Parent bin: Protein biosynthesis > organelle machinery > mitochondrial ribosome > large ribosomal subunit proteome
